Ubiquinone biosynthesis in Musa acuminata subsp. malaccensis

Class: Cofactor biosynthesis. Proteins placed by automatic annotation (unreviewed entries).

Member: 2-methoxy-6-polyprenyl-1,4-benzoquinol methylase (EC 2.1.1.201). Genes: COQ5 (A0A804JZ82)
  a 2-methoxy-6-(all-trans-polyprenyl)benzene-1,4-diol + S-adenosyl-L-methionine = a 5-methoxy-2-methyl-3-(all-trans-polyprenyl)benzene-1,4-diol + S-adenosyl-L-homocysteine + H(+) [RHEA:28286]
Member: 3-demethylubiquinol 3-O-methyltransferase (EC 2.1.1.64); polyprenyldihydroxybenzoate methyltransferase (EC 2.1.1.114). Genes: COQ3 (A0A804KHY7)
  a 3-demethylubiquinol + S-adenosyl-L-methionine = a ubiquinol + S-adenosyl-L-homocysteine + H(+) [RHEA:44380]
  a 3-demethylubiquinone + S-adenosyl-L-methionine = a ubiquinone + S-adenosyl-L-homocysteine [RHEA:81215]
  a 3,4-dihydroxy-5-(all-trans-polyprenyl)benzoate + S-adenosyl-L-methionine = a 4-hydroxy-3-methoxy-5-(all-trans-polyprenyl)benzoate + S-adenosyl-L-homocysteine + H(+) [RHEA:44452]
Member: 4-hydroxybenzoate polyprenyltransferase (EC 2.5.1.39). Genes: Ma01_g08560 (A0A804HRS2)
  an all-trans-polyprenyl diphosphate + 4-hydroxybenzoate = a 4-hydroxy-3-(all-trans-polyprenyl)benzoate + diphosphate [RHEA:44504]
Member: 4-hydroxy-3-methoxy-5-polyprenylbenzoate decarboxylase (EC 4.1.1.130). Genes: Ma04_g05370 (A0A804ILB4)
  a 4-hydroxy-3-methoxy-5-(all-trans-polyprenyl)benzoate + H(+) = a 2-methoxy-6-(all-trans-polyprenyl)phenol + CO2 [RHEA:81179]
Member: 2-methoxy-6-polyprenylphenol 4-hydroxylase (EC 1.14.15.46); 4-hydroxy-3-polyprenylbenzoate 5-hydroxylase (EC 1.14.15.45). Genes: COQ6 (A0A804J9I2)
  a 2-methoxy-6-(all-trans-polyprenyl)phenol + 2 reduced [2Fe-2S]-[ferredoxin] + O2 + 2 H(+) = a 2-methoxy-6-(all-trans-polyprenyl)benzene-1,4-diol + 2 oxidized [2Fe-2S]-[ferredoxin] + H2O [RHEA:81183]
  a 4-hydroxy-3-(all-trans-polyprenyl)benzoate + 2 reduced [2Fe-2S]-[ferredoxin] + O2 + 2 H(+) = a 3,4-dihydroxy-5-(all-trans-polyprenyl)benzoate + 2 oxidized [2Fe-2S]-[ferredoxin] + H2O [RHEA:81195]
Member: 4-hydroxy-3-polyprenylbenzoate 5-hydroxylase (EC 1.14.15.45); 2-methoxy-6-polyprenylphenol 4-hydroxylase (EC 1.14.15.46). Genes: COQ6 (A0A804J9I3)
  a 4-hydroxy-3-(all-trans-polyprenyl)benzoate + 2 reduced [2Fe-2S]-[ferredoxin] + O2 + 2 H(+) = a 3,4-dihydroxy-5-(all-trans-polyprenyl)benzoate + 2 oxidized [2Fe-2S]-[ferredoxin] + H2O [RHEA:81195]
  a 2-methoxy-6-(all-trans-polyprenyl)phenol + 2 reduced [2Fe-2S]-[ferredoxin] + O2 + 2 H(+) = a 2-methoxy-6-(all-trans-polyprenyl)benzene-1,4-diol + 2 oxidized [2Fe-2S]-[ferredoxin] + H2O [RHEA:81183]
Other members. Genes: Ma08_g31020 (A0A804KCS1)
